AMP biosynthesis via salvage pathway in Candidatus Cryosericum odellii

Class: Purine metabolism. Proteins placed by automatic annotation (unreviewed entries).

Sub-pathway: AMP from ADP
Step 1 of 1: adenylate kinase (EC 2.7.4.3). Genes: adk (SMC6_04525, A0A398D020)
  AMP + ATP = 2 ADP [RHEA:12973]

Sub-pathway: AMP from adenine
Step 1 of 1: adenine phosphoribosyltransferase (EC 2.4.2.7). Genes: apt (SMC6_02600, A0A398DCL5)
  AMP + diphosphate = 5-phospho-alpha-D-ribose 1-diphosphate + adenine [RHEA:16609]
